Protoporphyrin-IX biosynthesis in Enterococcus rotai

Class: Porphyrin-containing compound metabolism. Proteins placed by automatic annotation (unreviewed entries).

Sub-pathway: coproporphyrinogen-III from 5-aminolevulinate
Step 3 of 4: uroporphyrinogen-III synthase (EC 4.2.1.75). Genes: ATZ35_02075 (A0A0U2XB03)
  hydroxymethylbilane = uroporphyrinogen III + H2O [RHEA:18965]
